Glycolysis in Dokdonella fugitiva

Class: Carbohydrate degradation. Proteins placed by automatic annotation (unreviewed entries).

Sub-pathway: D-glyceraldehyde 3-phosphate and glycerone phosphate from D-glucose
Step 2 of 4: glucose-6-phosphate isomerase (EC 5.3.1.9). Genes: pgi (EV148_10263, A0A4R2IB44), pgi (FHW12_002993, A0A839EVY9)
  alpha-D-glucose 6-phosphate = beta-D-fructose 6-phosphate [RHEA:11816]
Step 3 of 4: diphosphate--fructose-6-phosphate 1-phosphotransferase (EC 2.7.1.90). Genes: pfp (EV148_101378, A0A4R2IE93), pfp (FHW12_002047, A0A839EYW0)
  beta-D-fructose 6-phosphate + diphosphate = beta-D-fructose 1,6-bisphosphate + phosphate + H(+) [RHEA:13613]
Step 4 of 4: fructose-bisphosphate aldolase (EC 4.1.2.13). Genes: EV148_101264 (A0A4R2IEU1), FHW12_002830 (A0A839EVJ6)
  beta-D-fructose 1,6-bisphosphate = D-glyceraldehyde 3-phosphate + dihydroxyacetone phosphate [RHEA:14729]

Sub-pathway: D-glyceraldehyde 3-phosphate from glycerone phosphate
Step 1 of 1: triose-phosphate isomerase (EC 5.3.1.1). Genes: tpiA (EV148_108102, A0A4R2I2L5), tpiA (FHW12_001126, A0A839ET50)
  D-glyceraldehyde 3-phosphate = dihydroxyacetone phosphate [RHEA:18585]

Sub-pathway: pyruvate from D-glyceraldehyde 3-phosphate
Step 2 of 5: phosphoglycerate kinase (EC 2.7.2.3). Genes: pgk (EV148_101270, A0A4R2IDZ8), pgk (FHW12_002838, A0A839EXW4)
  (2R)-3-phosphoglycerate + ATP = (2R)-3-phospho-glyceroyl phosphate + ADP [RHEA:14801]
Step 3 of 5: phosphoglycerate mutase (2,3-diphosphoglycerate-dependent) (EC 5.4.2.11); phosphoglycerate mutase (2,3-diphosphoglycerate-independent) (EC 5.4.2.12). Genes: gpmI (EV148_101437, A0A4R2IEG8), gpmI (FHW12_001991, A0A839ETH1)
  (2R)-2-phosphoglycerate = (2R)-3-phosphoglycerate [RHEA:15901]
Step 4 of 5: phosphopyruvate hydratase (EC 4.2.1.11). Genes: eno (EV148_10224, A0A4R2IB08), eno (FHW12_003050, A0A839F9J7)
  (2R)-2-phosphoglycerate = phosphoenolpyruvate + H2O [RHEA:10164]
Step 5 of 5: pyruvate kinase (EC 2.7.1.40). Genes: EV148_101267 (A0A4V2S336), FHW12_002835 (A0A839F3J8)
  pyruvate + ATP = phosphoenolpyruvate + ADP + H(+) [RHEA:18157]
